Organism: Oryza sativa Japonica Group
Source: MapMan bin assignment (MapMan store resource 541)

Genes assigned to this bin (4):
LOC4346899, LOC4329833, LOC4346601, LOC4346472

MapMan bin: Protein modification > phosphorylation > protein kinase (NAK)
Identifier: 18.4.13
Parent bin: Protein modification > phosphorylation
